# Naphthalene degradation - Corynebacterium variabile
KEGG pathway cva00626
Organism: Corynebacterium variabile (Prokaryotes > Bacteria > Actinomycetota > Corynebacterium)
Genes are placed on KEGG's reference pathway by orthology. The organism may not use every step.
Class: Metabolism > Xenobiotics biodegradation and metabolism

Reactions:
1-Hydroxymethylnaphthalene => 1-Naphthaldehyde. 1-Hydroxymethylnaphthalene + NAD+ <=> 1-Naphthaldehyde + NADH + H+ (R06917, EC 1.1.1.1). Catalysed by alcohol dehydrogenase, propanol-preferring: adhA1 (CVAR_0155), adhA2 (CVAR_0791).
(2-Naphthyl)methanol => 2-Naphthaldehyde. (2-Naphthyl)methanol + NAD+ <=> 2-Naphthaldehyde + NADH + H+ (R06927, EC 1.1.1.1). Catalysed by alcohol dehydrogenase, propanol-preferring: adhA1, adhA2.
